Purine synthesis in Bacteroides uniformis ERR2230106
Subsystem of AGORA2 Bacteroides uniformis ERR2230106, a genome-scale metabolic model of Bacteroides uniformis ERR2230106, version 2.01. It holds 12 reactions and 12 genes.

1. adenylsuccinate lyase, EC 4.3.2.2
   N6-(1,2-Dicarboxyethyl)-AMP ⇌ AMP + Fumarate  (cytosol)
   Genes: ERR2230106.contigs.RAST.CDS.826

2. adenylosuccinate lyase, EC 4.3.2.2
   (S)-2-[5-Amino-1-(5-phospho-D-ribosyl)imidazole-4-carboxamido]succinate ⇌ 5-Amino-1-(5-Phospho-D-ribosyl)imidazole-4-carboxamide + Fumarate  (cytosol)
   Genes: ERR2230106.contigs.RAST.CDS.826

3. Phosphoribosylaminoimidazolecarboxamide Formyltransferase, EC 2.1.2.3
   10-Formyltetrahydrofolate + 5-Amino-1-(5-Phospho-D-ribosyl)imidazole-4-carboxamide ⇌ 5-Formamido-1-(5-phospho-D-ribosyl)imidazole-4-carboxamide + 5,6,7,8-Tetrahydrofolate  (cytosol)
   Genes: (ERR2230106.contigs.RAST.CDS.2978 or ERR2230106.contigs.RAST.CDS.136) and (ERR2230106.contigs.RAST.CDS.2978 or ERR2230106.contigs.RAST.CDS.136)

4. IMP Cyclohydrolase, EC 2.1.2.3, 3.5.4.10
   Water + IMP ⇌ 5-Formamido-1-(5-phospho-D-ribosyl)imidazole-4-carboxamide  (cytosol)
   Genes: (ERR2230106.contigs.RAST.CDS.136 or ERR2230106.contigs.RAST.CDS.2978) and (ERR2230106.contigs.RAST.CDS.136 or ERR2230106.contigs.RAST.CDS.2978)

5. Glutamine Phosphoribosyldiphosphate Amidotransferase, EC 2.4.2.14
   L-glutamine + Water + 5-Phospho-alpha-D-ribose 1-diphosphate → L-glutamate + Diphosphate + 5-Phospho-beta-D-ribosylamine  (cytosol)
   Genes: ERR2230106.contigs.RAST.CDS.2101 or ERR2230106.contigs.RAST.CDS.1796

6. phosphoribosylglycinamide synthetase, EC 6.3.4.13
   ATP + Glycine + 5-Phospho-beta-D-ribosylamine → ADP + N1-(5-Phospho-D-ribosyl)glycinamide + proton + hydrogenphosphate  (cytosol)
   Genes: ERR2230106.contigs.RAST.CDS.4174

7. phosphoribosylglycinamide formyltransferase, irreversible, EC 2.1.2.2
   10-Formyltetrahydrofolate + N1-(5-Phospho-D-ribosyl)glycinamide → N2-Formyl-N1-(5-phospho-D-ribosyl)glycinamide + proton + 5,6,7,8-Tetrahydrofolate  (cytosol)
   Genes: ERR2230106.contigs.RAST.CDS.3720

8. Phosphoribosylformylglycinamidine Synthase, EC 6.3.5.3
   ATP + N2-Formyl-N1-(5-phospho-D-ribosyl)glycinamide + L-glutamine + Water → ADP + 2-(Formamido)-N1-(5-phospho-D-ribosyl)acetamidine + L-glutamate + proton + hydrogenphosphate  (cytosol)
   Genes: ERR2230106.contigs.RAST.CDS.2660 and unknown gene and ERR2230106.contigs.RAST.CDS.2660

9. phosphoribosylaminoimidazole synthase, EC 6.3.3.1
   ATP + 2-(Formamido)-N1-(5-phospho-D-ribosyl)acetamidine → ADP + 5-amino-1-(5-phospho-D-ribosyl)imidazole + 2 proton + hydrogenphosphate  (cytosol)
   Genes: ERR2230106.contigs.RAST.CDS.2881

10. Phosphoribosylaminoimidazole carboxylase, EC 4.1.1.21
   5-amino-1-(5-phospho-D-ribosyl)imidazole + ATP + Bicarbonate → 5-amino-1-(5-phospho-D-ribosyl)imidazole-4-carboxylate + ADP + proton + hydrogenphosphate  (cytosol)
   Genes: ERR2230106.contigs.RAST.CDS.3995 and unknown gene

11. phosphoribosylaminoimidazolesuccinocarboxamide synthase, EC 6.3.2.6
   5-amino-1-(5-phospho-D-ribosyl)imidazole-4-carboxylate + L-aspartate + ATP → (S)-2-[5-Amino-1-(5-phospho-D-ribosyl)imidazole-4-carboxamido]succinate + ADP + proton + hydrogenphosphate  (cytosol)
   Genes: ERR2230106.contigs.RAST.CDS.2874

12. GAR transformylase-T, EC 2.1.2.-
   ATP + Formate + N1-(5-Phospho-D-ribosyl)glycinamide → ADP + N2-Formyl-N1-(5-phospho-D-ribosyl)glycinamide + proton + hydrogenphosphate  (cytosol)
   Genes: ERR2230106.contigs.RAST.CDS.2041